Organism: Oryza punctata
Source: PlantRegMap (part 7 of 7)
Method: promoter scan with the factor's binding motif, no further support

Genes with the motif in their promoter, continued:
OPUNC05G15580, OPUNC03G01140, OPUNC01G01410, OPUNC01G41430, OPUNC09G03380, OPUNC09G08590, OPUNC02G19800, OPUNC06G18460, OPUNC08G17960, OPUNC03G01530, OPUNC03G33490, OPUNC12G08300, OPUNC07G00490, EPlOPUG00000004029, OPUNC07G18420, OPUNC01G16790, OPUNC04G20650, OPUNC01G27730, OPUNC04G27830, OPUNC01G03120, OPUNC02G06890, OPUNC02G32310, OPUNC07G11020, OPUNC06G23660, OPUNC01G00740,
OPUNC05G12240, OPUNC03G03590, OPUNC08G21950, OPUNC09G07700, OPUNC12G15210, OPUNC03G25700, OPUNC12G17980, OPUNC03G38230, OPUNC10G07800, OPUNC01G25610, OPUNC03G33850, OPUNC09G06380, OPUNC02G21230, OPUNC12G08440, OPUNC04G00860, OPUNC05G13970, OPUNC09G06990, OPUNC08G19170, EPlOPUG00000004173, OPUNC02G11150, OPUNC12G11600, OPUNC06G02330, OPUNC06G00320, OPUNC10G06270, OPUNC08G17640,
OPUNC04G12770, OPUNC07G14940, OPUNC02G04200, OPUNC01G22240, OPUNC08G09360, OPUNC03G17470, OPUNC11G15570, OPUNC02G28290, OPUNC12G01600, OPUNC06G20680, OPUNC03G05440, OPUNC05G08400, OPUNC05G21860, OPUNC08G08590, OPUNC04G04980, OPUNC03G06510, OPUNC02G30580, OPUNC01G26100, OPUNC04G12480, OPUNC05G09590, OPUNC07G12740, OPUNC11G00830, OPUNC04G14780, OPUNC05G04770, OPUNC05G04480,
OPUNC03G04700, OPUNC09G00520, OPUNC07G13000, OPUNC02G07280, OPUNC01G44460, OP_Ba0021N11.8, OPUNC06G24270, OPUNC06G19500, OPUNC01G08830, OPUNC02G23180, OPUNC02G32240, OPUNC02G00520, EPlOPUG00000002084, OPUNC12G09290, OPUNC03G14210, OPUNC02G09550, OPUNC02G24520, OPUNC10G16890, OPUNC05G05520, OPUNC02G25140, OPUNC03G17280, OPUNC02G04480, OPUNC01G41350, OPUNC05G22300, OPUNC07G13060,
OPUNC08G07000, OPUNC12G01480, OPUNC03G16100, OPUNC01G04100, OPUNC07G22670, OPUNC04G25600, OPUNC04G14670, GATB, OPUNC01G21130, OPUNC04G12170, OPUNC06G19640, OPUNC08G07620, OPUNC05G14450, OPUNC11G07970, OPUNC07G01530, OPUNC08G13180, OPUNC10G04130, OPUNC10G09190, OPUNC05G04020, OPUNC02G27920, OPUNC02G01340, OPUNC08G08430, OPUNC03G12970, OPUNC06G20850, OPUNC08G02510,
OPUNC05G20100, OPUNC10G03290, OPUNC10G16190, OPUNC11G11650, OPUNC03G37820, OPUNC09G05860, OPUNC02G24590, OPUNC04G05640, OPUNC10G09290, OPUNC03G23580, OPUNC04G04560, OPUNC03G24450, OPUNC09G18320, OPUNC07G06600, OPUNC03G33050, OPUNC07G03440, OPUNC08G00940, OPUNC12G14020, OPUNC05G16230, EPlOPUG00000004647, OPUNC06G10140, OPUNC04G21130, OPUNC08G08850, OPUNC07G01960, OPUNC02G02840,
OPUNC07G19610, OPUNC11G05910, OPUNC01G15700, OPUNC02G24420, OPUNC04G21060, OPUNC01G29710, OPUNC01G40210, OPUNC06G04920, OPUNC06G13640, OPUNC02G28350, OPUNC04G26820, OPUNC06G24370, OPUNC11G10800, OPUNC03G33070, OPUNC11G07100, OPUNC12G12700, OPUNC06G01920, OPUNC03G17100, OPUNC04G12930, OPUNC06G08130, EPlOPUG00000001317, OPUNC03G33670, OPUNC06G16980, OPUNC11G16370, OPUNC02G12840,
OPUNC03G27710, OPUNC07G06850, OPUNC01G12920, OPUNC02G02030, OPUNC01G27470, OPUNC03G05270, OPUNC06G05140, OPUNC02G23740, OPUNC07G03030, OPUNC04G23610, OPUNC02G03330, OPUNC06G25230, OPUNC03G18960, OPUNC06G22770, OPUNC01G28800, OPUNC09G00510, OPUNC01G22800, OPUNC09G15200, EPlOPUG00000003398, OPUNC03G10830, OPUNC06G19930, OPUNC11G06620, OPUNC08G19280, OPUNC01G26940, OPUNC07G11860,
OPUNC08G02600, OPUNC08G08250, OPUNC09G00020, OPUNC02G15800, OPUNC02G04040, OPUNC07G10000, OPUNC02G15290, OPUNC02G01400, OPUNC02G19160, OPUNC01G39080, OPUNC10G12820, OPUNC06G16460, OPUNC07G20210, OPUNC03G05010, OPUNC12G04670, OPUNC04G23450, OPUNC05G01040, OPUNC09G15860, OPUNC10G05510, OPUNC12G09640, OPUNC01G43270, OPUNC01G17450, OPUNC01G17800, OPUNC10G11820, OPUNC11G13650,
OPUNC08G12620, OPUNC04G25460, OPUNC11G10410, OPUNC07G20760, OPUNC01G10250, OPUNC03G26390, OPUNC08G03250, OPUNC11G18240, OPUNC06G20440, OPUNC01G06720, OPUNC07G09070, OPUNC04G24550, OPUNC12G13860, OPUNC07G16540, OPUNC01G06790, OPUNC05G02490, OPUNC01G31830, OPUNC06G21110, OPUNC03G36620, OPUNC11G15440, OPUNC03G31460, OPUNC01G22610, OPUNC01G31640, OPUNC07G25070, OPUNC11G07540,
OPUNC05G02950, OPUNC06G07200, OPUNC06G10690, OPUNC10G01160, OPUNC03G15410, OPUNC12G08950, OPUNC01G29620, OPUNC08G02300, OPUNC09G13310, OPUNC12G04200, OPUNC01G35480, OPUNC01G19260, OPUNC06G03150, OPUNC02G02150, OPUNC06G17690, OPUNC02G16290, OPUNC08G21020, OPUNC05G09710, OPUNC06G17140, OPUNC03G32350, OPUNC10G17210, OPUNC10G12100, OPUNC06G00920, OPUNC06G19060, OPUNC08G17780,
OPUNC02G31430, OPUNC05G24120, OPUNC02G30380, OPUNC06G07440, OPUNC02G16430, OPUNC08G20570, OPUNC02G08930, OPUNC10G15050, OPUNC07G06420, OPUNC01G43060, OPUNC05G14310, OPUNC10G00800, OPUNC09G05670, OPUNC08G14020, OPUNC01G03090, OPUNC03G29050, OPUNC04G22960, OPUNC02G24380, OPUNC04G05320, OPUNC03G05860, OPUNC09G17240, OPUNC02G35710, OPUNC03G08010, OPUNC04G15120, OPUNC02G06760,
OPUNC07G07070, OPUNC01G29820, OPUNC09G15260, OPUNC02G26230, OPUNC05G24270, OPUNC01G22740, OPUNC05G17090, EPlOPUG00000002997, OPUNC01G35870, OPUNC06G04530, OPUNC01G08990, OPUNC01G12620, OPUNC08G07270, OPUNC04G07530, OPUNC12G17640, OPUNC07G03100, OPUNC07G20320, OPUNC08G20670, OPUNC06G08470, OPUNC12G06670, OPUNC06G20400, OPUNC05G00800, OPUNC05G11990, OPUNC12G08290, OPUNC01G37070,
OPUNC02G25760, OPUNC06G08140, OPUNC06G17010, OPUNC05G16490, OPUNC02G26710, OPUNC03G07060, OPUNC01G20110, OPUNC03G08160, OPUNC04G19800, OPUNC08G06670, OPUNC05G17690, OPUNC10G14120, OPUNC12G00110, OPUNC07G16060, OPUNC09G02400, OPUNC01G44210, OPUNC05G19330, OPUNC01G02310, EPlOPUG00000004846, OPUNC12G10240, OPUNC01G40680, OPUNC01G41280, OPUNC08G03070, OPUNC01G22700, OPUNC03G36290,
OPUNC01G40320, OPUNC10G02530, OPUNC01G07010, OPUNC09G16000, OPUNC03G10390, OPUNC05G08240, OPUNC06G02580, OPUNC11G14840, OPUNC01G23800, OPUNC01G38370, OPUNC02G08350, OPUNC03G22960, OPUNC09G12360, OPUNC03G06770, OPUNC06G04850, OPUNC08G08630, OPUNC08G10630, OPUNC03G20670, OPUNC02G06220, OPUNC12G03730, OPUNC05G23980, OPUNC11G20150, OPUNC03G04670, OPUNC05G06810, OPUNC06G17430,
EPlOPUG00000002851, OPUNC05G10030, OPUNC11G15640, OPUNC09G10600, OPUNC11G12110, OPUNC05G05170, OPUNC02G30150, OPUNC08G04960, OPUNC08G12610, OPUNC07G01570, OPUNC01G35430, OPUNC01G05350, OPUNC07G14820, OPUNC03G37170, OPUNC11G17530, OPUNC03G09730, OPUNC09G15550, OPUNC09G09760, OPUNC02G04780, OPUNC03G30640, OPUNC04G25610, OPUNC12G14930, OPUNC01G21230, OPUNC01G39710, OPUNC08G18880,
OPUNC04G11600, OPUNC03G11060, OPUNC12G11990, OPUNC01G39750, OPUNC05G00090, OPUNC04G27070, OPUNC03G32560, OPUNC01G38260, OPUNC04G26340, OPUNC02G22160, OPUNC03G10970, OPUNC03G28190, OPUNC04G17140, OPUNC03G16710, OPUNC01G13520, OPUNC04G14790, OPUNC10G06120, OPUNC11G14890, OPUNC04G05240, OPUNC11G13520, OPUNC12G12370, OPUNC11G19350, OPUNC06G08900, OPUNC01G21250, OPUNC02G24690,
OPUNC07G22840, OPUNC04G11070, OPUNC02G09700, OPUNC11G03850, OPUNC10G07400, OPUNC06G03770, OPUNC02G07870, OPUNC09G08200, OPUNC09G01320, OPUNC04G19150, OPUNC02G06520, OPUNC11G11900, OPUNC09G08460, OPUNC07G15560, OPUNC03G31270, OPUNC01G04480, OPUNC07G15100, OPUNC11G04160, OPUNC02G02760, OPUNC05G13840, OPUNC04G03490, OPUNC02G29500, OPUNC04G15240, OPUNC04G04300, OPUNC11G05450,
EPlOPUG00000003270, OPUNC07G21310, OPUNC08G08080, OPUNC11G05870, OPUNC09G13250, OPUNC03G30170, OPUNC02G33720, OPUNC11G15150, OPUNC09G07020, OPUNC01G32350, OPUNC04G10170, OPUNC07G23010, OPUNC12G03310, OPUNC04G04350, OPUNC10G10850, OPUNC01G10410, OPUNC04G14380, OPUNC02G22810, OPUNC07G06380, OPUNC02G21710, OPUNC04G15920, OPUNC06G06280, OPUNC01G44600, OPUNC01G28460, OPUNC03G31840,
OPUNC09G14300, OPUNC03G25080, OPUNC11G06570, OPUNC02G33040, OPUNC08G00300, OPUNC10G17100, OPUNC06G19470, OPUNC03G09010, OPUNC06G11210, OPUNC05G05980, OPUNC01G41960, OPUNC10G14540, OPUNC03G23630, OPUNC10G09960, OPUNC03G07010, OPUNC06G04460, OPUNC11G03480, EPlOPUG00000000654, OPUNC01G36360, OPUNC08G05850, OPUNC03G10080, OPUNC01G22860, OPUNC08G14230, OPUNC03G13090, OPUNC02G08210,
OPUNC07G02420, EPlOPUG00000000491, OPUNC06G08170, OPUNC09G05110, OPUNC01G21370, OPUNC02G09410, OPUNC03G37570, OPUNC06G03160, OPUNC11G16670, OPUNC02G21840, OPUNC02G01200, OPUNC06G07240, OPUNC01G42940, OPUNC03G07250, OPUNC11G08970, OPUNC06G03170, OPUNC03G36600, OPUNC07G22190, OPUNC11G12530, OPUNC03G28230, OPUNC07G08720, OPUNC03G25690, OPUNC05G03070, OPUNC04G27180, OPUNC02G14000,
OPUNC01G25590, OPUNC06G20230, OPUNC01G44010, OPUNC08G21840, OPUNC01G25690, OPUNC09G17740, OPUNC08G19970, OPUNC06G18380, OPUNC02G29800, OPUNC01G39520, OPUNC03G23810, OPUNC09G13270, OPUNC01G42600, OPUNC11G04830, OPUNC01G43990, OPUNC04G13760, OPUNC12G02220, OPUNC04G06060, OPUNC03G37860, OPUNC01G06950, OPUNC08G19980, OPUNC08G18000, OPUNC01G12300, OPUNC01G40810, OPUNC05G20280,
OPUNC01G07670, OPUNC01G10450, OPUNC06G00730, OPUNC08G10640, OPUNC04G27740, OPUNC01G04490, OPUNC03G17640, OPUNC01G13060, OPUNC01G08320, OPUNC01G27290, OPUNC07G23890, OPUNC08G14440, OPUNC03G26630, OPUNC10G04610, OPUNC03G36770, OPUNC01G14070, OPUNC07G25610, OPUNC09G00310, OPUNC05G10120, OPUNC06G06300, OPUNC10G15620, EPlOPUG00000003179, OPUNC05G23830, OPUNC06G16300, OPUNC11G04170,
OPUNC11G15460, OPUNC01G06890, OPUNC02G17810, OPUNC10G00280, OPUNC06G21940, OPUNC05G24090, OPUNC08G19740, OPUNC03G02820, OPUNC05G12990, OPUNC06G05740, OPUNC02G25320, OPUNC05G22100, OPUNC11G04420, OPUNC06G04780, OPUNC03G33170, OPUNC09G05130, OPUNC01G32070, OPUNC01G10990, OPUNC05G24210, OPUNC02G21770, EPlOPUG00000000905, OPUNC05G10580, OPUNC03G08050, OPUNC03G26700, OPUNC06G03570,
OPUNC07G21090, OPUNC02G05630, OPUNC10G16200, OPUNC04G16640, OPUNC06G11710, OPUNC02G21440, OPUNC06G18980, OPUNC02G03350, OPUNC01G16270, OPUNC07G06110, OPUNC07G04300, OPUNC08G13640, OPUNC01G05180, OPUNC08G17130, OPUNC01G31400, OPUNC03G37240, OPUNC02G18970, OPUNC04G10770, OPUNC12G11860, OPUNC01G02610, OPUNC12G15440, OPUNC05G11000, EPlOPUG00000003221, OPUNC01G26580, OPUNC01G36750,
OPUNC03G22670, OPUNC01G41650, OPUNC03G18310, OPUNC04G02590, OPUNC03G01540, OPUNC01G36520, OPUNC06G09910, OPUNC10G02440, OPUNC12G01270, OPUNC07G01540, OPUNC03G16000, OPUNC03G22460, OPUNC01G14080, OPUNC01G02370, EIF6, OPUNC02G06690, OPUNC02G17460, OPUNC01G26000, OPUNC01G32260, OPUNC05G07210, OPUNC10G08760, OPUNC06G07480, OPUNC07G17130, OPUNC01G21820, OPUNC04G26240,
OPUNC04G13050, OPUNC03G03120, OPUNC01G03330, OPUNC08G20840, OPUNC01G38430, OPUNC12G06960, OPUNC04G20680, OPUNC01G04320, OPUNC10G03220, OPUNC08G20880, OPUNC04G17770, OPUNC02G33960, OPUNC02G23590, OPUNC05G16300, OPUNC09G17280, OPUNC05G05080, OPUNC06G08110, OPUNC07G25700, OPUNC03G13160, OPUNC05G15530, OPUNC01G07270, OPUNC03G38830, OPUNC01G33660, EPlOPUG00000003938, OPUNC11G18230,
OPUNC03G13900, OPUNC03G25820, OPUNC06G00160, OPUNC08G05870, OPUNC05G00640, OPUNC01G31930, EPlOPUG00000003580, OPUNC12G02900, OPUNC12G11060, OPUNC09G02680, OPUNC06G21250, OPUNC07G04070, OPUNC06G25300, OPUNC12G03210, OPUNC03G07870, OPUNC05G04780, OPUNC12G05110, OPUNC08G12830, OPUNC04G11490, OPUNC08G03210, OPUNC06G16810, OPUNC10G09770, OPUNC06G10710, OPUNC06G07940, OPUNC07G05250,
OPUNC11G15250, OPUNC06G04380, OPUNC10G13020, OPUNC07G22210, OPUNC01G28050, OPUNC03G37340, EPlOPUG00000003185, OPUNC02G11850, OPUNC11G05200, OPUNC05G05250, OPUNC02G10460, OPUNC02G02340, OPUNC11G14390, OPUNC03G33390, OPUNC08G05100, OPUNC07G03830, OPUNC04G14040, OPUNC02G15280, OPUNC05G20910, OPUNC08G05970, OPUNC01G27870, OPUNC12G18010, OPUNC04G12270, OPUNC05G16910, OPUNC12G06290,
OPUNC01G35790, OPUNC04G24430, OPUNC04G00810, OPUNC09G16550, OPUNC06G20640, OPUNC03G05650, OPUNC11G17010, OPUNC04G15230, OPUNC12G11810, OPUNC02G09580, OPUNC01G11020, OPUNC03G37050, OPUNC02G06850, OPUNC01G18080, OPUNC05G20450, OPUNC11G19570, OPUNC10G16140, EPlOPUG00000002292, OPUNC09G15690, OPUNC04G22520, OPUNC02G27140, OPUNC04G19080, OPUNC03G05140, OPUNC03G04770, OPUNC03G02660,
OPUNC03G37550, OPUNC05G01930, OPUNC03G11370, OPUNC10G14360, OPUNC02G07740, OPUNC03G27380, OPUNC08G10520, OPUNC07G10920, OPUNC01G19350, OPUNC09G15000, OPUNC08G11810, OPUNC12G11350, OPUNC08G00270, OPUNC11G01050, P16-9, OPUNC12G06320, OPUNC05G03930, OPUNC08G15160, OPUNC06G04280, OPUNC06G19910, OPUNC03G35510, OPUNC12G15710, OPUNC05G16010, OPUNC06G19140, OPUNC05G00320,
OPUNC07G21040, OPUNC09G16410, OPUNC01G29790, OPUNC04G25850, OPUNC02G25930, OPUNC02G34260, OPUNC04G05470, OPUNC05G03750, OPUNC12G13460, OPUNC04G18570, OPUNC08G03560, OPUNC11G05640, OPUNC03G26960, OPUNC12G16610, OPUNC02G09620, OPUNC06G23200, OPUNC03G27840, OPUNC11G09280, OPUNC03G14630, OPUNC03G00540, OPUNC09G15670, OPUNC03G27560, OPUNC05G13300, OPUNC04G21570, OPUNC09G06240,
OPUNC12G14320, OPUNC07G03110, OPUNC06G09080, OPUNC09G04160, OPUNC03G14560, OPUNC01G07580, OPUNC02G27590, OPUNC01G31320, OPUNC06G18320, OPUNC03G27190, OPUNC02G15490, OPUNC11G14410, OPUNC03G33660, OPUNC07G08680, OPUNC05G05920, OPUNC10G16230, OPUNC02G17740, OPUNC01G41000, OPUNC01G32400, OPUNC09G02690, OPUNC05G21850, OPUNC05G19620, OPUNC06G01550, OPUNC11G08130, OPUNC03G16840,
OPUNC08G12540, OPUNC02G03670, OPUNC01G20520, OPUNC07G22230, OPUNC05G02140, OPUNC01G36580, OPUNC05G22350, OPUNC05G21450, OPUNC01G11770, OPUNC07G21490, OPUNC01G15360, OPUNC02G32040, OPUNC03G02540, OPUNC03G25970, OPUNC05G22430, OPUNC11G07440, OPUNC10G09850, OPUNC03G06030, OPUNC10G07210, OPUNC11G03980, OPUNC08G00860, OPUNC03G11810, OPUNC11G02080, OPUNC03G08390, OPUNC03G19580,
OPUNC08G04010, OPUNC02G12570, OPUNC04G11440, OPUNC10G06660, OPUNC03G03690, OPUNC01G23670, OPUNC01G33290, OPUNC01G18780, OPUNC11G15340, OPUNC02G32510, OPUNC01G21070, OPUNC06G18410, OPUNC03G25680, OPUNC11G13270, OPUNC02G01040, OPUNC03G17790, OPUNC04G21120, OPUNC01G05800, OPUNC10G12420, OPUNC04G08200, EPlOPUG00000004138, OPUNC04G13690, OPUNC08G19900, OPUNC10G13720, EPlOPUG00000000131,
EPlOPUG00000004508, OPUNC01G05570, OPUNC06G22930, OPUNC09G00100, OPUNC06G25180, OPUNC05G23800, OPUNC02G15600, OPUNC02G10130, OPUNC02G08730, OPUNC08G19540, OPUNC05G15910, OPUNC02G15970, OPUNC09G15160, OPUNC12G02650, EPlOPUG00000003236, OPUNC10G13780, OPUNC02G31370, OPUNC02G04340, OPUNC08G11690, OPUNC09G01720, OPUNC03G00920, OPUNC05G24020, OPUNC03G26880, OPUNC09G12560, OPUNC09G06840,
OPUNC01G19590, OPUNC12G15120, OPUNC07G14870, OPUNC09G00330, OPUNC03G36490, OPUNC01G36070, OPUNC01G42400, OPUNC10G17850, OPUNC02G00410, OPUNC08G00510, OPUNC12G09920, OPUNC01G24330, OPUNC07G04730, OPUNC06G05120, OPUNC08G03300, OPUNC01G15080, OPUNC01G32080, OPUNC03G02020, OPUNC02G22100, OPUNC02G00210, OPUNC03G30980, OPUNC06G15800, OPUNC06G12540, OPUNC01G30950, OPUNC06G23210,
OPUNC11G14750, OPUNC02G29760, OPUNC04G17300, OPUNC08G00430, OPUNC09G06220, OPUNC05G07550, OPUNC01G21560, OPUNC11G03950, OPUNC05G09340, OPUNC02G33600, OPUNC01G21440, OPUNC10G06680, OPUNC02G06050, OPUNC02G29430, EPlOPUG00000002663, OPUNC11G04390, OPUNC10G01990, OPUNC02G19980, OPUNC07G18700, OPUNC07G04860, OPUNC09G13910, OPUNC07G10270, OPUNC02G12630, OPUNC01G28700, OPUNC07G14010,
OPUNC03G24900, OPUNC07G00940, OPUNC10G06930, OPUNC06G16720, OPUNC02G02550, EPlOPUG00000004589, OPUNC04G09040, OPUNC04G25530, OPUNC02G25470, OPUNC06G19130, OPUNC01G40080, OPUNC07G17870, EPlOPUG00000000620, OPUNC02G03090, OPUNC09G08210, OPUNC04G26810, OPUNC06G14880, OPUNC02G06470, OPUNC02G05080, OPUNC02G03340, OPUNC02G00960, OPUNC08G00900, OPUNC11G00360, OPUNC02G02690, OPUNC08G21830,
OPUNC02G25840, OPUNC06G08450, OPUNC05G18390, OPUNC03G28460, OPUNC02G00670, OPUNC02G05770, OPUNC08G12330, OPUNC02G12860, OPUNC07G12810, OPUNC05G02220, OPUNC01G34790, OPUNC07G21690, OPUNC09G13990, OPUNC02G04630, OPUNC12G14820, OPUNC07G19820, OPUNC11G01310, OPUNC02G19520, OPUNC12G03610, OPUNC08G12060, OPUNC11G02210, EPlOPUG00000004923, OPUNC11G09390, OPUNC06G25150, OPUNC01G39550,
OPUNC08G16590, OPUNC08G21920, OPUNC09G12570, OPUNC02G00170, OPUNC03G22260, OPUNC06G12420, OPUNC07G19080, OPUNC05G21270, OPUNC12G06830, OPUNC01G21170, OPUNC10G08290, OPUNC07G23840, OPUNC03G15320, OPUNC05G12730, OPUNC08G20700, OPUNC01G13240, OPUNC07G04110, OPUNC02G27770, OPUNC03G33520, OPUNC03G35050, OPUNC03G04860, OPUNC11G03170, OPUNC07G02400, OPUNC12G00420, OPUNC08G02700,
OPUNC01G25000, OPUNC09G06970, OPUNC03G34590, OPUNC06G25560, OPUNC09G14670, OPUNC03G34020, OPUNC11G16730, OPUNC04G12250, OPUNC05G10110, OPUNC01G01680, OPUNC03G16220, OPUNC08G10060, OPUNC01G02700, OPUNC02G28080, OPUNC04G22580, OPUNC01G34880, OPUNC01G07030, OPUNC07G11830, OPUNC02G14890, OPUNC04G01460, OPUNC04G12040, OPUNC02G32140, OPUNC04G16280, OPUNC06G01740, OPUNC04G05180,
OPUNC03G22880, OPUNC01G42920, OPUNC09G09070, OPUNC12G14640, OPUNC01G28550, OPUNC02G05470, OPUNC12G18070, OPUNC08G18320, OPUNC06G05470, OPUNC10G14710, OPUNC07G21210, OPUNC02G12350, OPUNC04G20470, OPUNC02G28730, OPUNC03G13700, OPUNC03G26710, OPUNC05G24420, OPUNC01G09580, OPUNC06G06880, OPUNC02G21680, OPUNC08G21610, OPUNC03G09890, OPUNC03G05840, OPUNC12G09740, OPUNC01G26040,
OPUNC06G06730, EPlOPUG00000003100, OPUNC05G18720, OPUNC01G06160, EPlOPUG00000002849, OPUNC05G20420, OPUNC02G21310, OPUNC02G32520, OPUNC07G01250, OPUNC06G05010, OPUNC02G03690, OPUNC09G02460, OPUNC06G02660, EPlOPUG00000000351, OPUNC08G10320, OPUNC03G36990, OPUNC02G05520, OPUNC07G14040, OPUNC09G13450, OPUNC06G08870, OPUNC10G01320, OPUNC08G01340, OPUNC09G01390, OPUNC05G25080, OPUNC06G05540,
OPUNC08G20580, OPUNC06G02490, OPUNC07G06570, OPUNC10G17690, OPUNC01G33940, OPUNC11G13020, OPUNC09G17290, OPUNC03G17010, OPUNC04G12160, OPUNC01G29750, OPUNC12G13370, OPUNC09G12150, OPUNC05G11260, OPUNC12G13250, OPUNC06G25930, OPUNC12G13450, OPUNC02G35160, OPUNC12G04360, EPlOPUG00000003777, OPUNC01G04990, OPUNC02G19400, OPUNC01G10880, OPUNC02G01790, OPUNC04G22610, OPUNC05G02980,
EPlOPUG00000000162, OPUNC06G02130, OPUNC04G08360, OPUNC05G18130, OPUNC08G18170, OPUNC07G22960, OPUNC02G15520, OPUNC07G01520, OPUNC01G07590, OPUNC05G12390, OPUNC06G21370, OPUNC07G04590, OPUNC07G23230, OPUNC02G35330, OPUNC06G01640, OPUNC03G17150, OPUNC01G15330, OPUNC04G26850, OPUNC01G44420, OPUNC05G01600, OPUNC06G15780, OPUNC07G11660, OPUNC01G22920, OPUNC08G17450, OPUNC02G30400,
OPUNC07G07190, OPUNC02G35440, OPUNC05G22550, OPUNC01G41330, OPUNC08G09820, OPUNC12G04330, OPUNC03G34710, OPUNC02G25690, OPUNC03G07530, OPUNC01G20850, OPUNC04G00570, OPUNC10G06490, OPUNC03G22930, OPUNC01G02880, OPUNC02G23500, OPUNC08G10310, EPlOPUG00000002074, OPUNC03G00770, OPUNC06G25750, OPUNC03G37580, OPUNC03G35710, OPUNC08G17980, OPUNC06G16410, OPUNC07G02010, OPUNC08G18840,
OPUNC01G42700, OPUNC02G24100, OPUNC02G29180, OPUNC02G34590, OPUNC06G19080, OPUNC11G12360, OPUNC03G27100, OPUNC08G16790, OPUNC09G07690, OPUNC01G01360, OPUNC10G12510, OPUNC08G05840, OPUNC03G10040, OPUNC03G34330, OPUNC04G17620, OPUNC03G30430, OPUNC08G09810, OPUNC05G01860, OPUNC01G19270, OPUNC01G03970, OPUNC03G07000, OPUNC03G15830, OPUNC10G09930, OPUNC02G08300, OPUNC05G11730,
OPUNC11G13230, OPUNC03G38410, OPUNC11G00960, OPUNC10G15660, OPUNC10G00870, EPlOPUG00000002899, OPUNC11G00490, OPUNC05G25010, EPlOPUG00000000741, OPUNC02G15980, OPUNC02G16370, OPUNC08G11710, OPUNC10G15710, OPUNC10G14490, OPUNC02G28990, OPUNC04G16740, EPlOPUG00000001266, OPUNC02G12220, OPUNC07G11730, OPUNC04G22450, EPlOPUG00000002957, OPUNC07G20170, OPUNC05G22930, OPUNC03G17330, OPUNC01G29370,
OPUNC02G16810, OPUNC01G26780, OPUNC03G33160, OPUNC07G22030, OPUNC02G15040, OPUNC05G17380, OPUNC03G18350, OPUNC06G01530, OPUNC03G00580, OPUNC09G16640, OPUNC01G06150, OPUNC07G08370, OPUNC01G05330, OPUNC11G16400, OPUNC05G18990, OPUNC02G33440, OPUNC05G19170, OPUNC07G22050, OPUNC07G20720, OPUNC07G03370, OPUNC06G18530, OPUNC11G16240, OPUNC01G32760, OPUNC06G00290, OPUNC01G04080,
OPUNC01G10100, OPUNC01G04840, OPUNC08G04280, OPUNC01G41810, OPUNC08G17040, OPUNC12G15800, OPUNC06G21700, OPUNC10G00160, OPUNC01G22660, OPUNC01G43250, OPUNC09G05820, OPUNC07G20150, OPUNC01G18950, OPUNC07G05130, OPUNC12G17350, OPUNC06G20770, OPUNC05G23810, OPUNC05G18690, OPUNC07G19890, OPUNC03G08800, OPUNC07G19910, OPUNC04G25880, OPUNC03G32680, OPUNC01G02940, OPUNC06G11510,
OPUNC06G08960, OPUNC02G24580, OPUNC01G11090, OPUNC03G07170, OPUNC02G05020, OPUNC05G21080, OPUNC01G09380, OPUNC07G18010, OPUNC07G21740, OPUNC02G03500, OPUNC09G03350, EPlOPUG00000004385, OPUNC12G13030, OPUNC01G19210, OPUNC09G13400, OPUNC12G10490, OPUNC04G19600, OPUNC07G20590, OPUNC09G08530, OPUNC07G08950, OPUNC10G08320, OPUNC07G02730, OPUNC03G01430, OPUNC03G28440, OPUNC05G24050,
OPUNC08G00930, OPUNC01G33750, OPUNC01G09950, OPUNC02G03780, OPUNC04G15410, OPUNC12G01330, OPUNC01G28270, OPUNC02G19970, EPlOPUG00000002099, OPUNC10G15290, OPUNC12G04580, OPUNC01G38230, OPUNC09G18740, OPUNC11G10950, OPUNC01G22640, OPUNC07G03160, OPUNC02G21360, OPUNC01G21870, OPUNC01G38760, OPUNC09G09950, OPUNC07G22240, OPUNC10G06880, OPUNC09G05100, OPUNC12G03180, OPUNC01G33570,
OPUNC03G25030, OPUNC03G15180, OPUNC10G00940, OPUNC02G23950, OPUNC03G25130, OPUNC07G16300, OPUNC01G03900, OPUNC09G18360, OPUNC05G22500, OPUNC07G11620, OPUNC03G31830, OPUNC03G31200, OPUNC07G17290, OPUNC09G04740, OPUNC03G31730, OPUNC03G28830, OPUNC07G19980, OPUNC11G04230, OPUNC09G10020, OPUNC08G01940, OPUNC07G17950, OPUNC04G12180, OPUNC01G42140, OPUNC07G04690, OPUNC05G05290,
OPUNC09G11410, OPUNC08G19200, OPUNC12G00670, OPUNC05G03610, OPUNC02G19230, OPUNC04G11350, OPUNC02G20600, OPUNC03G04900, OPUNC04G00900, OPUNC02G27430, OPUNC08G05890, OPUNC03G33720, OPUNC07G13760, OPUNC05G23110, EPlOPUG00000001156, OPUNC02G05740, OPUNC01G32170, OPUNC04G04640, OPUNC11G08280, OPUNC02G33390, OPUNC06G17940, OPUNC04G27590, OPUNC12G09130, OPUNC12G11150, OPUNC08G04650,
OPUNC11G08960, OPUNC11G03620, OPUNC11G08020, OPUNC02G02470, OPUNC08G16550, OPUNC02G01540, OPUNC03G02070, OPUNC07G03520, OPUNC07G16420, OPUNC03G27410, OPUNC12G17500, OPUNC03G04450, OPUNC11G14580, OPUNC03G23640, OPUNC11G07360, OPUNC05G11750, OPUNC06G00750, OPUNC06G16230, OPUNC08G09400, OPUNC10G18180, OPUNC12G07560, OPUNC03G23340, OPUNC09G15570, OPUNC02G11500, OPUNC01G06530,
EPlOPUG00000001555, OPUNC03G32900, EPlOPUG00000001717, OPUNC03G29760, OPUNC01G08120, OPUNC04G16630, OPUNC01G44090, OPUNC03G28660, OPUNC07G05860, OPUNC08G17340, OPUNC10G11110, OPUNC01G20390, OPUNC04G25830, OPUNC06G15350, OPUNC03G34810, OPUNC04G25380, OPUNC03G17610, OPUNC03G01090, OPUNC02G02670, OPUNC02G29650, OPUNC03G07640, OPUNC05G06440, OPUNC07G25860, OPUNC07G14450, OPUNC10G04020,
EPlOPUG00000002807, OPUNC03G28970, OPUNC01G37560, OPUNC05G22260, OPUNC08G08300, OPUNC01G17940, OPUNC01G27070, OPUNC01G17470, OPUNC11G02750, OPUNC03G18150, OPUNC09G13850, OPUNC12G00340, OPUNC09G07940, OPUNC09G09700, OPUNC02G10450, OPUNC11G11290, OPUNC08G13040, OPUNC01G32900, OPUNC02G14250, OPUNC01G33110, OPUNC03G27800, OPUNC10G05840, OPUNC04G21710, OPUNC02G22880, OPUNC03G34940,
OPUNC03G14390, EPlOPUG00000002993, OPUNC02G16720, OPUNC08G15720, OPUNC03G35760, OPUNC01G13950, OPUNC01G27750, OPUNC10G07970, OPUNC04G17340, OPUNC05G00780, OPUNC05G18410, OPUNC04G10250, OPUNC04G13700, OPUNC09G18270, OPUNC03G13800, OPUNC04G09630, OPUNC05G01830, OPUNC01G01940, OPUNC02G33660, OPUNC01G05520, OPUNC02G33160, OPUNC01G43350, OPUNC01G40200, OPUNC10G10980, OPUNC01G31600,
OPUNC03G24630, OPUNC04G11530, OPUNC06G22030, OPUNC02G14520, OPUNC01G42290, OPUNC02G29720, OPUNC12G17170, OPUNC01G30220, OPUNC08G05580, OPUNC01G27240, OPUNC01G17780, OPUNC02G01950, OPUNC06G08100, OPUNC12G17390, OPUNC03G09760, OPUNC08G20920, OPUNC12G14460, OPUNC03G07330, EPlOPUG00000003778, OPUNC10G08780, OPUNC01G22180, OPUNC04G06860, OPUNC06G07590, OPUNC10G16790, OPUNC03G32820,
OPUNC05G18960, OPUNC08G07850, OPUNC02G30610, OPUNC10G16440, OPUNC01G04440, OPUNC01G35920, OPUNC03G02980, OPUNC03G20490, OPUNC06G23400, OPUNC11G03270, OPUNC02G19150, OPUNC06G07410, OPUNC02G08320, OPUNC01G41130, OPUNC06G09640, OPUNC03G16470, OPUNC01G35310, OPUNC02G17350, OPUNC04G20710, OPUNC11G11930, OPUNC07G18310, OPUNC05G00230, OPUNC05G18180, OPUNC08G01810, OPUNC01G03180,
OPUNC03G07560, OPUNC09G11700, OPUNC04G04490, OPUNC06G02030, OPUNC11G07940, OPUNC02G12070, OPUNC08G09990, OPUNC12G10200, OPUNC12G18160, OPUNC08G01680, OPUNC03G00530, OPUNC03G01790, OPUNC05G00750, OPUNC06G24470, OPUNC04G26070, OPUNC07G19870, OPUNC03G11230, OPUNC12G17210, OPUNC06G10280, OPUNC02G13440, OPUNC06G23750, OPUNC02G17080, OPUNC10G15690, OPUNC03G24590, OPUNC07G13750,
OPUNC08G07070, OPUNC11G12800, OPUNC10G10520, OPUNC10G10780, OPUNC10G14350, OPUNC11G13640, OPUNC05G23310, OPUNC07G05030, OPUNC05G05710, OPUNC02G33350, OPUNC08G16130, OPUNC02G02700, OPUNC03G10690, OPUNC02G09760, OPUNC02G11470, OPUNC02G01280, OPUNC11G01400, OPUNC09G11650, OPUNC06G11530, OPUNC04G12720, OPUNC06G13100, OPUNC12G05080, OPUNC01G23200, EPlOPUG00000000674, OPUNC09G08830,
OPUNC10G14080, OPUNC04G14740, OPUNC11G05390, OPUNC06G25820, OPUNC06G13030, OPUNC05G02350, OPUNC02G35310, OPUNC01G05670, OPUNC07G21480, OPUNC09G18040, OPUNC08G16850, OPUNC10G15350, EPlOPUG00000000915, OPUNC04G21400, OPUNC03G00710, OPUNC08G06890, OPUNC05G17900, OPUNC03G05720, OPUNC09G18310, OPUNC03G32390, OPUNC02G15380, OPUNC01G34630, OPUNC02G00970, OPUNC01G34640, OPUNC03G09980,
OPUNC01G05040, OPUNC06G13380, OPUNC04G11380, OPUNC07G03150, OPUNC03G23500, OPUNC11G13160, EPlOPUG00000005063, OPUNC05G23650, OPUNC10G07590, OPUNC03G14830, OPUNC04G13040, OPUNC12G17740, OPUNC12G12090, OPUNC03G28250, OPUNC04G23430, OPUNC09G17980, OPUNC02G32480, OPUNC01G15380, OPUNC02G04820, OPUNC07G12490, OPUNC12G09120, OPUNC02G15830, OPUNC05G25500, OPUNC09G06060, OPUNC11G12580,
OPUNC12G02770, OPUNC02G23620, OPUNC02G12240, OPUNC05G02400, OPUNC08G04580, OPUNC07G17020, OPUNC11G07080, OPUNC09G17990, OPUNC03G13730, OPUNC03G36830, OPUNC02G05910, OPUNC03G00010, OPUNC07G25160, OPUNC03G34200, OPUNC04G17740, OPUNC02G25830, OPUNC01G14670, OPUNC08G16510, OPUNC04G20610, OPUNC05G09730, OPUNC04G16420, OPUNC11G02910, OPUNC10G14180, OPUNC03G11840, OPUNC01G01250,
OPUNC06G14770, OPUNC02G13850, OPUNC11G06370, OPUNC06G09650, OPUNC02G11560, OPUNC02G17430, OPUNC12G08630, EPlOPUG00000001781, OPUNC06G04350, OPUNC04G07080, OPUNC11G15930, OPUNC07G10420, OPUNC07G16730, OPUNC11G01950, OPUNC05G02810, OPUNC04G09690, EPlOPUG00000003187, OPUNC12G05750, OPUNC07G17370, OPUNC02G28600, OPUNC09G07880, OPUNC03G12670, OPUNC05G25640, OPUNC06G17510, OPUNC02G02330,
OPUNC02G09830, OPUNC12G06740, OPUNC03G07690, OPUNC05G17350, OPUNC04G27730, OPUNC07G05020, OPUNC06G00490, OPUNC01G20280, OPUNC06G02550, OPUNC02G20510, OPUNC08G21900, OPUNC02G19000, OPUNC02G35590, EPlOPUG00000001888, OPUNC03G34100, OPUNC11G05070, OPUNC11G02760, OPUNC01G43750, OPUNC02G18150, OPUNC05G23030, OPUNC01G23210, OPUNC08G02960, OPUNC02G00540, OPUNC01G06110, OPUNC09G11680,
EPlOPUG00000003188, OPUNC06G23670, OPUNC05G17570, OPUNC03G18890, OPUNC02G01690, OPUNC05G02880, OPUNC01G14460, OPUNC09G13320, OPUNC07G18800, OPUNC04G21920, OPUNC10G13300, OPUNC05G14260, OPUNC01G22510, OPUNC04G20620, OPUNC09G03270, OPUNC06G21290, OPUNC01G13840, OPUNC09G16040, OPUNC03G16700, OPUNC06G15750, OPUNC05G00390, OPUNC09G18660, OPUNC05G23560, OPUNC09G03260, OPUNC06G22730,
OPUNC01G10830, OPUNC03G11990, EPlOPUG00000002130, OPUNC10G14100, OPUNC07G13410

Regulon: OPUNC02G05940 targets
